Organism: Olea europaea
Source: MapMan bin assignment (PLAZA 5.0)

Genes assigned to this bin (4):
Oeu005416.1, Oeu011683.1, Oeu013717.2, Oeu060548.2

MapMan bin: Photosynthesis > photophosphorylation > photosystem II > assembly > thioredoxin (TRX-M)
Identifier: 1.1.1.3.22
Parent bin: Photosynthesis > photophosphorylation > photosystem II > assembly
